L-kynurenine degradation in Penelope pileata

Class: Amino-acid degradation. Proteins placed by automatic annotation (unreviewed entries).

Sub-pathway: kynurenate from L-kynurenine
Step 1 of 2: kynurenine--oxoglutarate transaminase (EC 2.6.1.7); cysteine-S-conjugate beta-lyase (EC 4.4.1.13); kynurenine--glyoxylate transaminase (EC 2.6.1.63). Genes: Kyat3 (PENPIL_R06323, A0A851P7Q6)
  L-kynurenine + 2-oxoglutarate = kynurenate + L-glutamate + H2O [RHEA:65560]
  an S-substituted L-cysteine + H2O = a thiol + pyruvate + NH4(+) [RHEA:18121]
  L-kynurenine + glyoxylate = kynurenate + glycine + H2O [RHEA:65896]
  3-hydroxy-L-kynurenine + glyoxylate = xanthurenate + glycine + H2O [RHEA:65900]
